Creatine biosynthesis in Cnemophilus loriae

Class: Amine and polyamine biosynthesis. Proteins placed by automatic annotation (unreviewed entries).

Sub-pathway: creatine from L-arginine and glycine
Step 1 of 2: glycine amidinotransferase (EC 2.1.4.1). Genes: Gatm (CNELOR_R07741, A0A7K8AUU9)
  L-arginine + glycine = guanidinoacetate + L-ornithine [RHEA:13201]
